A KEGG organism pathway
Organism: Tyto alba (Barn owl) (Eukaryotes > Animals > Birds > Strigiformes)
The steps and any description are KEGG's general ones. This genome's genes are matched to them by orthology.

## Interactions and regulation (reference wiring, genes placed by orthology)
- L-Glutamate is linked to GRM1/GRM5, GRM2 group (GRM2, GRM3, GRM4, GRM7, GRM8), GRIN3A group (GRIN3A, GRIN3B, GRIN1, GRIN2A, GRIN2B, GRIN2C), GRIA1 group (GRIA1, GRIA2, GRIA3, GRIA4), GRIK1 group (GRIK1, GRIK2, GRIK3, GRIK4) and SLC1A1 group (SLC1A1, SLC1A2, SLC1A3, SLC1A7, 104366430 [SLC1A6]) (relation type not given).
- GRM1/GRM5 activates 104365447 [GNAQ] and GNAS.
- 104365447 [GNAQ] activates PLCB1/PLCB2/PLCB4.
- PLCB1/PLCB2/PLCB4 is linked to PRKCA/PRKCB via Diacylglycerol.
- GNAS activates ADCY1 group (ADCY1, ADCY2, ADCY3, ADCY5, ADCY6, ADCY7, ADCY8, ADCY9).
- ADCY1 group is linked to PRKACB via 3',5'-Cyclic AMP.
- GRM2 group activates GNB5 group (GNB5, GNAI1, GNAI3, GNAI2, GNAO1, GNB1, GNB3, GNG4, GNG5, GNG7, GNG10, GNGT2, GNG13, GNG2, GNG12, GNB4, 122154302 [GNG11]).
- GNB5 group inhibits ADCY2 group (ADCY1, ADCY2, ADCY3, ADCY5, ADCY6, ADCY7, ADCY8, ADCY9, GABRR1, GABRR3, GABRR2).
- Calcium cation/Sodium cation is linked to GRIN3A group (relation type not given).
- Sodium cation is linked to GRIA1 group (relation type not given).
- L-Adrenaline/L-Noradrenaline is linked to ADRA1D/ADRA1B/ADRA1A, ADRB1/ADRB2, ADRA2A group (ADRA2A, ADRA2B, ADRA2C, 116964756 [ADRA2C]) and SLC6A2 (relation type not given).
- ADRA1D/ADRA1B/ADRA1A activates GNA11/104365447 [GNAQ].
- GNA11/104365447 [GNAQ] activates PLCB1/PLCB2/PLCB4.
- ADRA2A group activates GNB5 group.
- GNB5 group inhibits ADCY1 group.
- ADRB1/ADRB2 activates GNAS.
- L-Adrenaline/L-Noradrenaline is linked to SLC18A2/SLC18A1 (relation type not given).
- Sodium cation/Calcium cation is linked to GRIK1 group (relation type not given).
- L-Glutamate is linked to SLC17A8/SLC17A6 (relation type not given).
- Histamine is linked to HRH1, HRH2/104368382 [HRH2] and HRH3 group (HRH3, 104355645 [HRH3], 104361747 [HRH3], 104361756 [HRH3]) (relation type not given).
- HRH3 group activates GNB5 group.
- HRH2/104368382 [HRH2] activates GNAS.
- HRH1 activates GNA11/104365447 [GNAQ].
- Histamine is linked to SLC18A2/SLC18A1 (relation type not given).
- 4-Aminobutanoate is linked to GABBR2/GABBR1, GABRR1 group (GABRR1, GABRR3, GABRR2, GABRA1, GABRA5, GABRA2, GABRA4, GABRA6, GABRA3, GABRB2, GABRB1, GABRB3, GABRD, GABRG1, GABRG3, GABRG2, GABRP, 104367619 [GABRE], 104361454 [GABRQ]) and SLC6A1 group (SLC6A1, SLC6A11, SLC6A12, 104367816 [SLC6A1], 104363439 [SLC6A13]) (relation type not given).
- GABBR2/GABBR1 activates GNB5 group.
- Glycine is linked to GLRA1/GLRB/GLRA3 and SLC6A5/SLC6A9 (relation type not given).
- Cl- is linked to GLRA1/GLRB/GLRA3 (relation type not given).
- 4-Aminobutanoate is linked to SLC32A1/104366886 [SLC32A] (relation type not given).
- ATP/ADP/UTP is linked to P2RY2 group (P2RY2, P2RY4, P2RY6, 104356596 [P2RY1], 104366589 [P2RY1], 122154039 [P2RY1]) (relation type not given).
- P2RY2 group activates GNA11/104365447 [GNAQ].
- Acetylcholine is linked to CHRM3/CHRM5, CHRM2/CHRM4 and CHRNA3 group (CHRNA3, CHRNA4, CHRNB2, CHRNB4, CHRNA6, 104368968 [CHRNA7]) (relation type not given).
- CHRM2/CHRM4 activates GNB5 group.
- CHRM3/CHRM5 activates GNA11/104365447 [GNAQ].
- Glycine is linked to SLC32A1/104366886 [SLC32A] (relation type not given).
- ADP/UDP-glucose is linked to P2RY13/P2RY12/P2RY14 (relation type not given).
- P2RY13/P2RY12/P2RY14 activates GNB5 group.
- ATP is linked to P2RX1 group (P2RX1, P2RX3, P2RX4, P2RX5, P2RX6, 116964355 [P2RX3]) (relation type not given).
- ATP is linked to ADORA1/ADORA3 (relation type not given).
- ADORA1/ADORA3 activates GNAS.
- Adenosine is linked to ADORA2A/ADORA2B (relation type not given).
- ADORA2A/ADORA2B activates GNB5 group.
- Sodium cation/Calcium cation is linked to P2RX1 group (relation type not given).
- Sodium cation/Calcium cation is linked to CHRNA3 group (relation type not given).
- CHAT is linked to SLC18A3 via Acetylcholine.
- POMC activates MC3R/MC4R.
- MC3R/MC4R activates GNAS.
- ATP is linked to SLC17A9 (relation type not given).
- Dopamine is linked to DRD1, DRD5/104356568 [DRD5]/104367089 [DRD5] and DRD2/DRD3/DRD4 (relation type not given).
- DRD1 activates 104365447 [GNAQ].
- DRD2/DRD3/DRD4 activates GNB5 group.
- GNB5 group inhibits ADCY5.
- DRD5/104356568 [DRD5]/104367089 [DRD5] activates GNAL/GNAS.
- GNAL/GNAS activates ADCY5.
- ADCY5 is linked to PRKACB via 3',5'-Cyclic AMP.
- Dopamine is linked to SLC18A2/SLC18A1 (relation type not given).
- AGRP inhibits MC3R/MC4R.
- POMC activates OGFR group (OGFR, OGFRL1, OPRD1, OPRK1, OPRL1, OPRM1).
- OGFR group activates GNB5 group.
- PDYN activates OGFR group.
- PENK activates OGFR group.
- PNOC activates OGFR group.
- TAC1 activates TACR1.
- TACR1 activates GNA11/104365447 [GNAQ].
- Serotonin is linked to HTR2C/HTR2A/HTR2B, HTR4 group (HTR4, HTR6, HTR7, 104361715 [HTR7]), HTR1D group (HTR1D, HTR1B, HTR1E, HTR1F, HTR1A, HTR5A, 116964242 [HTR5]), 116962181 [HTR3]/116964048 [HTR3] and SLC6A4/116962086 [SLC6A4] (relation type not given).
- HTR1D group activates GNB5 group.
- HTR4 group activates GNAS.
- HTR2C/HTR2A/HTR2B activates GNA11/104365447 [GNAQ].
- TAC1 activates TACR2.
- TACR2 activates GNA11/104365447 [GNAQ].
- TACR3 activates GNA11/104365447 [GNAQ].
- Sodium cation is linked to 116962181 [HTR3]/116964048 [HTR3] (relation type not given).
- Serotonin is linked to SLC18A2/SLC18A1 (relation type not given).

## Genes
- GRM1 (104361564): metabotropic glutamate receptor 1 isoform X1 [K04603]
- GRM5 (104369353): LOW QUALITY PROTEIN: metabotropic glutamate receptor 5 [K04604]
- 104365447: guanine nucleotide-binding protein G(q) subunit alpha [K04634]
- PLCB1 (104358033): 1-phosphatidylinositol 4,5-bisphosphate phosphodiesterase beta-1 isoform X1 [K05858; EC 3.1.4.11]
- PLCB2 (104365698): 1-phosphatidylinositol 4,5-bisphosphate phosphodiesterase beta-2 [K05858; EC 3.1.4.11]
- PLCB4 (104365789): 1-phosphatidylinositol 4,5-bisphosphate phosphodiesterase beta-4 isoform X1 [K05858; EC 3.1.4.11]
- PRKCA (104362523): protein kinase C alpha type isoform X1 [K02677; EC 2.7.11.13]
- PRKCB (116961357): protein kinase C beta type isoform X1 [K19662; EC 2.7.11.13]
- GNAS (104356241): guanine nucleotide-binding protein G(s) subunit alpha isoform X1 [K04632]
- ADCY1 (104361601): adenylate cyclase type 1 isoform X4 [K08041; EC 4.6.1.1]
- ADCY2 (104359690): adenylate cyclase type 2 isoform X3 [K08042; EC 4.6.1.1]
- ADCY3 (116958839): adenylate cyclase type 3 isoform X1 [K08043; EC 4.6.1.1]
- ADCY5 (104360348): adenylate cyclase type 5 isoform X1 [K08045; EC 4.6.1.1]
- ADCY6 (116960680): adenylate cyclase type 6 isoform X1 [K08046; EC 4.6.1.1]
- ADCY7 (104368104): adenylate cyclase type 7 [K08047; EC 4.6.1.1]
- ADCY8 (104358260): adenylate cyclase type 8 isoform X1 [K08048; EC 4.6.1.1]
- ADCY9 (104366998): adenylate cyclase type 9 isoform X1 [K08049; EC 4.6.1.1]
- PRKACB (104356299): cAMP-dependent protein kinase catalytic subunit beta isoform X1 [K04345; EC 2.7.11.11]
- GRM2 (104355593): metabotropic glutamate receptor 2 [K04605]
- GRM3 (104363967): metabotropic glutamate receptor 3 [K04606]
- GRM4 (104361110): metabotropic glutamate receptor 4 [K04607]
- GRM7 (104358813): metabotropic glutamate receptor 7 isoform X1 [K04609]
- GRM8 (104368267): metabotropic glutamate receptor 8 isoform X1 [K04610]
- GNAI1 (104358814): guanine nucleotide-binding protein G(i) subunit alpha-1 [K04630]
- GNAI3 (104366436): guanine nucleotide-binding protein G(i) subunit alpha-3 [K04630]
- GNAI2 (116964486): guanine nucleotide-binding protein G(i) subunit alpha-2 [K04630]
- GNAO1 (104359185): guanine nucleotide-binding protein G(o) subunit alpha isoform X1 [K04534]
- GNB1 (104366413): guanine nucleotide-binding protein G(I)/G(S)/G(T) subunit beta-1 [K04536]
- GNB3 (104356921): guanine nucleotide-binding protein G(I)/G(S)/G(T) subunit beta-3 [K07825]
- GNB4 (104358278): guanine nucleotide-binding protein subunit beta-4 [K04538]
- GNB5 (104363485): guanine nucleotide-binding protein subunit beta-5 isoform X1 [K04539]
- GNG2 (104358765): guanine nucleotide-binding protein G(I)/G(S)/G(O) subunit gamma-2 [K07826]
- GNG4 (104368610): guanine nucleotide-binding protein G(I)/G(S)/G(O) subunit gamma-4 [K04541]
- GNG5 (104363181): guanine nucleotide-binding protein G(I)/G(S)/G(O) subunit gamma-5 [K04542]
- GNG7 (104360521): guanine nucleotide-binding protein G(I)/G(S)/G(O) subunit gamma-7 [K04543]
- GNG10 (104369488): guanine nucleotide-binding protein G(I)/G(S)/G(O) subunit gamma-10 [K04545]
- 122154302: guanine nucleotide-binding protein G(I)/G(S)/G(O) subunit gamma-11 [K04546]
- GNG12 (104366687): guanine nucleotide-binding protein G(I)/G(S)/G(O) subunit gamma-12 [K04347]
- GNG13 (116964534): guanine nucleotide-binding protein G(I)/G(S)/G(O) subunit gamma-13 [K04547]
- GNGT2 (104360940): guanine nucleotide-binding protein G(I)/G(S)/G(O) subunit gamma-T2 [K04549]
- GRIN1 (104357057): glutamate receptor ionotropic, NMDA 1 isoform X1 [K05208]
- GRIN2A (104369294): glutamate receptor ionotropic, NMDA 2A isoform X1 [K05209]
- GRIN2B (104366189): glutamate receptor ionotropic, NMDA 2B [K05210]
- GRIN2C (104360962): glutamate receptor ionotropic, NMDA 2C [K05211]
- GRIN3A (104367189): glutamate receptor ionotropic, NMDA 3A [K05213]
- GRIN3B (116961661): glutamate receptor ionotropic, NMDA 3B isoform X1 [K05214]
- GRIA1 (104365433): glutamate receptor 1 isoform X1 [K05197]
- GRIA2 (104367681): glutamate receptor 2 isoform X1 [K05198]
- GRIA3 (104358884): glutamate receptor 3 isoform X3 [K05199]
- GRIA4 (104369015): glutamate receptor 4 isoform X2 [K05200]
- GRIK1 (104358313): LOW QUALITY PROTEIN: glutamate receptor ionotropic, kainate 1 [K05201]
- GRIK2 (104360823): glutamate receptor ionotropic, kainate 2 isoform X1 [K05202]
- GRIK3 (104360568): glutamate receptor ionotropic, kainate 3 isoform X2 [K05203]
- GRIK4 (104360424): glutamate receptor ionotropic, kainate 4 isoform X3 [K05204]
- SLC1A1 (104368815): excitatory amino acid transporter 3 [K05612]
- SLC1A2 (104366374): excitatory amino acid transporter 2 isoform X1 [K05613]
- SLC1A3 (104361448): excitatory amino acid transporter 1 [K05614]
- 104366430: excitatory amino acid transporter 1 isoform X1 [K05617]
- SLC1A7 (104367158): excitatory amino acid transporter 5 isoform X1 [K05618]
- SLC17A8 (104361096): vesicular glutamate transporter 3 [K12302]
- SLC17A6 (104364045): vesicular glutamate transporter 2 [K12302]
- GABBR2 (104365496): gamma-aminobutyric acid type B receptor subunit 2 [K04615]
- GABBR1 (116965758): gamma-aminobutyric acid type B receptor subunit 1 [K04615]
- GABRA1 (104357223): gamma-aminobutyric acid receptor subunit alpha-1 isoform X1 [K05175]
- GABRA5 (104359204): gamma-aminobutyric acid receptor subunit alpha-5 [K05175]
- GABRA2 (104359599): gamma-aminobutyric acid receptor subunit alpha-2 [K05175]
- GABRA4 (104359910): gamma-aminobutyric acid receptor subunit alpha-4 isoform X1 [K05175]
- GABRA6 (104360503): gamma-aminobutyric acid receptor subunit alpha-6 isoform X1 [K05175]
- GABRA3 (104368372): gamma-aminobutyric acid receptor subunit alpha-3 [K05175]
- GABRB2 (104358776): gamma-aminobutyric acid receptor subunit beta-2 isoform X1 [K05181]
- GABRB1 (104366544): gamma-aminobutyric acid receptor subunit beta-1 isoform X1 [K05181]
- GABRB3 (104368374): gamma-aminobutyric acid receptor subunit beta-3 isoform X1 [K05181]
- GABRD (104364888): gamma-aminobutyric acid receptor subunit delta isoform X1 [K05184]
- 104367619: gamma-aminobutyric acid receptor subunit gamma-4 isoform X1 [K05185]
- GABRG1 (104356193): gamma-aminobutyric acid receptor subunit gamma-1 isoform X1 [K05186]
- GABRG3 (104357812): gamma-aminobutyric acid receptor subunit gamma-3 [K05186]
- GABRG2 (104365801): gamma-aminobutyric acid receptor subunit gamma-2 isoform X4 [K05186]
- GABRP (104368170): gamma-aminobutyric acid receptor subunit pi isoform X1 [K05189]
- 104361454: gamma-aminobutyric acid receptor subunit beta-4 isoform X1 [K05192]
- GABRR1 (104360000): gamma-aminobutyric acid receptor subunit rho-1 isoform X1 [K05190]
- GABRR3 (104360112): gamma-aminobutyric acid receptor subunit rho-3 isoform X1 [K05190]
- GABRR2 (104369578): gamma-aminobutyric acid receptor subunit rho-2 isoform X1 [K05190]
- SLC6A1 (104365626): sodium- and chloride-dependent GABA transporter 1 [K05034]
- 104367816: sodium- and chloride-dependent GABA transporter 1-like [K05034]
- 104363439: sodium- and chloride-dependent GABA transporter 2 isoform X1 [K05046]
- SLC6A11 (104363760): sodium- and chloride-dependent GABA transporter 3 isoform X1 [K05044]
- SLC6A12 (104369433): sodium- and chloride-dependent betaine transporter [K05045]
- SLC32A1 (104360108): vesicular inhibitory amino acid transporter [K15015]
- 104366886: vesicular inhibitory amino acid transporter-like [K15015]
- GLRA1 (104368056): glycine receptor subunit alpha-1 isoform X1 [K05193]
- GLRA3 (104363615): glycine receptor subunit alpha-3 isoform X5 [K05195]
- GLRB (104366760): glycine receptor subunit beta isoform X5 [K05196]
- SLC6A5 (104364197): sodium- and chloride-dependent glycine transporter 2 isoform X1 [K05038]
- SLC6A9 (116963499): sodium- and chloride-dependent glycine transporter 1 [K05038]
- CHRM3 (104359547): muscarinic acetylcholine receptor M3 [K04131]
- CHRM5 (104365687): muscarinic acetylcholine receptor M5 [K04133]
- GNA11 (104358520): guanine nucleotide-binding protein subunit alpha-11 [K04635]
- CHRM2 (104364606): muscarinic acetylcholine receptor M2 isoform X1 [K04130]
- CHRM4 (104359824): muscarinic acetylcholine receptor M4 isoform X1 [K04132]
- 104368968: neuronal acetylcholine receptor subunit alpha-7 isoform X2 [K04809]
- CHRNA4 (104365822): neuronal acetylcholine receptor subunit alpha-4 isoform X1 [K04806]
- CHRNB2 (116962053): neuronal acetylcholine receptor subunit beta-2 [K04813]
- CHRNA3 (104364218): neuronal acetylcholine receptor subunit alpha-3 [K04805]
- CHRNB4 (104368129): neuronal acetylcholine receptor subunit beta-4 [K04815]
- CHRNA6 (104366599): neuronal acetylcholine receptor subunit alpha-6 [K04808]
- SLC5A7 (104359056): high affinity choline transporter 1 isoform X2 [K14387]
- 104360379: high affinity choline transporter 1 [K14387]
- CHAT (104355590): choline O-acetyltransferase isoform X1 [K00623; EC 2.3.1.6]
- SLC18A3 (116961878): vesicular acetylcholine transporter [K14636]
- DRD1 (104356763): D(1A) dopamine receptor [K04144]
- 104356568: D(1) dopamine receptor [K05840]
- DRD5 (104362620): D(1B) dopamine receptor [K05840]
- 104367089: D(1) dopamine receptor [K05840]
- GNAL (104364467): guanine nucleotide-binding protein G(olf) subunit alpha isoform X2 [K04633]
- DRD2 (104361843): D(2) dopamine receptor isoform X1 [K04145]
- DRD3 (104368708): D(3) dopamine receptor isoform X1 [K04146]
- DRD4 (104364574): D(4) dopamine receptor [K04147]
- SLC18A2 (104360672): synaptic vesicular amine transporter [K08155]
- SLC18A1 (104360997): chromaffin granule amine transporter isoform X1 [K08155]
- HTR2C (104358346): 5-hydroxytryptamine receptor 2C [K04157]
- HTR2A (104360350): 5-hydroxytryptamine receptor 2A [K04157]
- HTR2B (104368530): 5-hydroxytryptamine receptor 2B [K04157]
- HTR4 (104362869): 5-hydroxytryptamine receptor 4 isoform X2 [K04160]
- HTR6 (116960079): 5-hydroxytryptamine receptor 6 [K04162]
- HTR7 (104361619): 5-hydroxytryptamine receptor 7 isoform X1 [K04163]
- 104361715: 5-hydroxytryptamine receptor 7 [K04163]
- HTR1D (104355562): 5-hydroxytryptamine receptor 1D [K04153]
- HTR1B (104356808): 5-hydroxytryptamine receptor 1B [K04153]
- HTR1E (104362487): 5-hydroxytryptamine receptor 1E [K04153]
- HTR1F (104368213): 5-hydroxytryptamine receptor 1F [K04153]
- HTR1A (116965519): 5-hydroxytryptamine receptor 1A [K04153]
- HTR5A (104359008): 5-hydroxytryptamine receptor 5A [K04161]
- 116964242: 5-hydroxytryptamine receptor 5A-like [K04161]
- 116962181: 5-hydroxytryptamine receptor 3A-like isoform X1 [K04819]
- 116964048: 5-hydroxytryptamine receptor 3A-like [K04819]
- SLC6A4 (104369179): sodium-dependent serotonin transporter [K05037]
- 116962086: sodium-dependent serotonin transporter-like isoform X1 [K05037]
- ADRA1A (104356245): alpha-1A adrenergic receptor [K04135]
- ADRA1B (104362515): alpha-1B adrenergic receptor [K04136]
- ADRA1D (104369284): alpha-1D adrenergic receptor [K04137]
- ADRB1 (116960628): beta-1 adrenergic receptor isoform X1 [K04141]
- ADRB2 (104358471): beta-2 adrenergic receptor [K04142]
- ADRA2A (104361597): alpha-2A adrenergic receptor [K04138]
- ADRA2B (116961198): alpha-2B adrenergic receptor [K04139]
- ADRA2C (104356590): alpha-2C adrenergic receptor [K04140]
- 116964756: alpha-2C adrenergic receptor-like [K04140]
- SLC6A2 (104358319): sodium-dependent noradrenaline transporter isoform X2 [K05035]
- HRH1 (104361623): histamine H1 receptor [K04149]
- HRH2 (104364120): histamine H2 receptor [K04150]
- 104368382: octopamine receptor [K04150]
- 104355645: histamine H3 receptor-like [K04151]
- 104361747: histamine H3 receptor [K04151]
- 104361756: histamine H3 receptor [K04151]
- HRH3 (104369067): histamine H3 receptor [K04151]
- 104356596: P2Y purinoceptor 1 [K04270]
- 104366589: P2Y purinoceptor 1 [K04270]
- 122154039: P2Y purinoceptor 1 [K04270]
- P2RY2 (104362744): P2Y purinoceptor 2 [K04269]
- P2RY4 (104368776): P2Y purinoceptor 4 [K04271]
- P2RY6 (104365254): P2Y purinoceptor 6 [K04272]
- P2RY12 (104368053): P2Y purinoceptor 12 [K04298]
- P2RY13 (104368054): P2Y purinoceptor 13 [K08388]
- P2RY14 (104366506): P2Y purinoceptor 14 [K04299]
- P2RX1 (104363214): P2X purinoceptor 1 [K05215]
- 116964355: proteoglycan 3-like [K05217]
- P2RX3 (116964356): P2X purinoceptor 3 [K05217]
- P2RX4 (104357788): P2X purinoceptor 4 [K05218]
- P2RX5 (104366207): P2X purinoceptor 5 isoform X2 [K05219]
- P2RX6 (104358430): P2X purinoceptor 6 isoform X1 [K05221]
- ADORA1 (104365072): adenosine receptor A1 isoform X2 [K04265]
- ADORA3 (104363709): LOW QUALITY PROTEIN: adenosine receptor A3 [K04268]
- ADORA2A (104360522): adenosine receptor A2a [K04266]
- ADORA2B (104365588): adenosine receptor A2b [K04267]
- SLC17A9 (104358422): solute carrier family 17 member 9 isoform X1 [K12303]
- POMC (116964725): pro-opiomelanocortin [K05228]
- AGRP (116960331): agouti-related protein [K05231]
- MC3R (104363237): melanocortin receptor 3 [K04201]
- MC4R (104368924): melanocortin receptor 4 [K04202]
- PDYN (122154165): proenkephalin-B [K15840]
- PENK (104357917): proenkephalin-A [K18832]
- PNOC (116959768): prepronociceptin isoform X1 [K25696]
- OPRD1 (104359156): delta-type opioid receptor [K04213]
- OPRK1 (104356664): kappa-type opioid receptor [K04214]
- OPRM1 (104356083): mu-type opioid receptor [K04215]
- OPRL1 (104368777): nociceptin receptor [K04216]
- OGFR (104364911): opioid growth factor receptor isoform X1 [K27951]
- OGFRL1 (104366458): opioid growth factor receptor-like protein 1 isoform X1 [K27951]
- TAC1 (116961274): protachykinin-1 [K05239]
- TACR1 (104360682): substance-P receptor [K04222]
- TACR2 (104365545): substance-K receptor [K04223]
- TACR3 (104357699): neuromedin-K receptor [K04224]

This pathway is Neuroactive ligand signaling - Tyto alba (Barn owl).
KEGG pathway tala04082
Class: Environmental Information Processing > Signaling molecules and interaction

Neuroactive ligand signaling is a process where receptors and ligands on the cell membrane initiate intracellular signaling pathways. It plays a crucial role in the development of various brain disorders.
